GMP biosynthesis in Marinobacterium lutimaris

Class: Purine metabolism. Proteins placed by automatic annotation (unreviewed entries).

Sub-pathway: GMP from XMP (L-Gln route)
Step 1 of 1: GMP synthase (glutamine-hydrolyzing) (EC 6.3.5.2). Genes: guaA (SAMN05444390_103442, A0A1H6CF77)
  XMP + L-glutamine + ATP + H2O = GMP + L-glutamate + AMP + diphosphate + 2 H(+) [RHEA:11680]
